Organism: Parvularcula marina. Proteins placed by automatic annotation (unreviewed entries).

Member: molybdopterin synthase (EC 2.8.1.12). Genes: DX908_04465 (A0A371RGL3)
  2 [molybdopterin-synthase sulfur-carrier protein]-C-terminal-Gly-aminoethanethioate + cyclic pyranopterin phosphate + H2O = molybdopterin + 2 [molybdopterin-synthase sulfur-carrier protein]-C-terminal Gly-Gly + 2 H(+) [RHEA:26333]
Member: molybdopterin molybdotransferase (EC 2.10.1.1). Genes: DX908_04450 (A0A371RGL8)
  adenylyl-molybdopterin + molybdate = Mo-molybdopterin + AMP + H(+) [RHEA:35047]
Member: GTP 3',8-cyclase (EC 4.1.99.22). Genes: moaA (DX908_04475, A0A371RGN4)
  GTP + AH2 + S-adenosyl-L-methionine = (8S)-3',8-cyclo-7,8-dihydroguanosine 5'-triphosphate + 5'-deoxyadenosine + L-methionine + A + H(+) [RHEA:49576]
Member: cyclic pyranopterin monophosphate synthase (EC 4.6.1.17). Genes: moaC (DX908_04455, A0A371RGP7)
  (8S)-3',8-cyclo-7,8-dihydroguanosine 5'-triphosphate = cyclic pyranopterin phosphate + diphosphate [RHEA:49580]
Other members. Genes: moaB (DX908_04460, A0A371RGM2)

Pathway: molybdopterin biosynthesis (cofactor biosynthesis) in Parvularcula marina.
